Organism: Avicennia marina
Source: MapMan bin assignment (PLAZA 5.0)

Subunit alpha (3):
MSTRG.13389, MSTRG.646, MSTRG.7852

Subunit beta (3):
MSTRG.22888, MSTRG.8036, MSTRG.9343

MapMan bin: Cellular respiration > pyruvate oxidation > mitochondrial pyruvate dehydrogenase complex > component E1 heterodimer
Identifier: 2.2.1.1
Parent bin: Cellular respiration > pyruvate oxidation > mitochondrial pyruvate dehydrogenase complex
Child terms with annotated genes: Cellular respiration > pyruvate oxidation > mitochondrial pyruvate dehydrogenase complex > component E1 heterodimer > subunit alpha (3); Cellular respiration > pyruvate oxidation > mitochondrial pyruvate dehydrogenase complex > component E1 heterodimer > subunit beta (3)
